Organism: Trabulsiella odontotermitis. Proteins placed by automatic annotation (unreviewed entries).

Member: 3-deoxy-manno-octulosonate-8-phosphatase (EC 3.1.3.45). Genes: GM31_17145 (A0A0L0GYR1)
  3-deoxy-alpha-D-manno-2-octulosonate-8-phosphate + H2O = 3-deoxy-alpha-D-manno-oct-2-ulosonate + phosphate [RHEA:11500]
Member: 3-deoxy-8-phosphooctulonate synthase (EC 2.5.1.55). Genes: kdsA (GM31_03170, A0A0L0GRJ4)
  D-arabinose 5-phosphate + phosphoenolpyruvate + H2O = 3-deoxy-alpha-D-manno-2-octulosonate-8-phosphate + phosphate [RHEA:14053]
Member: UDP-glucuronic acid oxidase (UDP-4-keto-hexauronic acid decarboxylating) (EC 1.1.1.305); UDP-4-amino-4-deoxy-L-arabinose formyltransferase (EC 2.1.2.13). Genes: arnA (GM31_14405, A0A0L0GZ63)
  UDP-alpha-D-glucuronate + NAD(+) = UDP-beta-L-threo-pentopyranos-4-ulose + CO2 + NADH [RHEA:24702]
  UDP-4-amino-4-deoxy-beta-L-arabinose + (6R)-10-formyltetrahydrofolate = UDP-4-deoxy-4-formamido-beta-L-arabinose + (6S)-5,6,7,8-tetrahydrofolate + H(+) [RHEA:24706]
Member: UDP-4-amino-4-deoxy-L-arabinose aminotransferase (EC 2.6.1.87). Genes: arnB (GM31_14395, A0A0L0H183)
  UDP-4-amino-4-deoxy-beta-L-arabinose + 2-oxoglutarate = UDP-beta-L-threo-pentopyranos-4-ulose + L-glutamate [RHEA:24710]
Member: undecaprenyl-phosphate 4-deoxy-4-formamido-L-arabinose transferase (EC 2.4.2.53). Genes: arnC (GM31_14400, A0A0L0H0G2)
  UDP-4-deoxy-4-formamido-beta-L-arabinose + di-trans,octa-cis-undecaprenyl phosphate = 4-deoxy-4-formamido-alpha-L-arabinopyranosyl di-trans,octa-cis-undecaprenyl phosphate + UDP [RHEA:27722]
Member: 4-deoxy-4-formamido-L-arabinose-phosphoundecaprenol deformylase (EC 3.5.1.n3). Genes: arnD (GM31_14410, A0A0L0H0M9)
  4-deoxy-4-formamido-alpha-L-arabinopyranosyl di-trans,octa-cis-undecaprenyl phosphate + H2O = 4-amino-4-deoxy-alpha-L-arabinopyranosyl di-trans,octa-cis-undecaprenyl phosphate + formate [RHEA:27734]
Member: Kdo2-lipid IVA acyltransferase (EC 2.3.1.241). Genes: lpxL (GM31_18480, A0A0L0GXP2)
  an alpha-Kdo-(2->4)-alpha-Kdo-(2->6)-lipid IVA + a fatty acyl-[ACP] = an alpha-Kdo-(2->4)-alpha-Kdo-(2->6)-(acyl)-lipid IVA + holo-[ACP] [RHEA:69396]
Member: acyl-Kdo2-lipid IVA acyltransferase (EC 2.3.1.243). Genes: lpxM (GM31_14935, A0A0L0GZD7)
  an alpha-Kdo-(2->4)-alpha-Kdo-(2->6)-(acyl)-lipid IVA + a fatty acyl-[ACP] = an alpha-Kdo-(2->4)-alpha-Kdo-(2->6)-lipid A + holo-[ACP] [RHEA:69400]
Member: Kdo2-lipid IVA palmitoleoyltransferase (EC 2.3.1.242). Genes: lpxP (GM31_15035, A0A0L0GKQ0)
  an alpha-Kdo-(2->4)-alpha-Kdo-(2->6)-lipid IVA + a fatty acyl-[ACP] = an acyl-alpha-Kdo-(2->4)-alpha-Kdo-(2->6)-lipid IVA + holo-[ACP] [RHEA:74287]
Member: Kdo2-lipid A phosphotransferase (EC 2.7.4.29). Genes: lpxT (GM31_05045, A0A0L0GT64)
  an alpha-Kdo-(2->4)-alpha-Kdo-(2->6)-lipid A + di-trans,octa-cis-undecaprenyl diphosphate = an alpha-D-Kdo-(2->4)-alpha-D-Kdo-(2->6)-lipid A 1-diphosphate + di-trans,octa-cis-undecaprenyl phosphate [RHEA:74291]
Other members. Genes: arnE (GM31_02415, A0A0L0H2H7), arnF (GM31_02420, A0A0L0H3S2)

Pathway: lipopolysaccharide biosynthesis (bacterial outer membrane biogenesis) in Trabulsiella odontotermitis.
